Organism: Sulfurifustis variabilis. Proteins placed by automatic annotation (unreviewed entries).

Sub-pathway: S-adenosylmethioninamine from S-adenosyl-L-methionine
Step 1 of 1: adenosylmethionine decarboxylase (EC 4.1.1.50). Genes: speD (SVA_1707, A0A1B4V9T9)
  S-adenosyl-L-methionine + H(+) = S-adenosyl 3-(methylsulfanyl)propylamine + CO2 [RHEA:15981]

Pathway: S-adenosylmethioninamine biosynthesis (amine and polyamine biosynthesis) in Sulfurifustis variabilis.
